Organism: Nyctibius bracteatus. Proteins placed by automatic annotation (unreviewed entries).

Other members. Genes: Phkb (NYCBRA_R03438, A0A7K8SNH3), Phka2 (NYCBRA_R03736, A0A7K8SWZ0), Phka1 (NYCBRA_R06493, A0A7K8T3H5)

Pathway: glycogen metabolism (glycan biosynthesis) in Nyctibius bracteatus.
